MapMan bin: Cytoskeleton organisation > plastid movement > actin filament reorganisation factor (JAC1)
Species: Erigeron canadensis
Database: MapMan bin assignment (PLAZA 5.0)
Identifier: 20.5.6
Parent bin: Cytoskeleton organisation > plastid movement

Genes assigned to this bin (1):
- ECA232G4440
